Organism: Lomentospora prolificans. Proteins placed by automatic annotation (unreviewed entries).

Member: glutamate synthase (NADH) (EC 1.4.1.14). Genes: jhhlp_005586 (A0A2N3N3J2)
  2 L-glutamate + NAD(+) = L-glutamine + 2-oxoglutarate + NADH + H(+) [RHEA:13753]

Pathway: nitrogen metabolism (energy metabolism) in Lomentospora prolificans.
